PpGpp biosynthesis in Secundilactobacillus odoratitofui DSM 19909 = JCM 15043

Class: Purine metabolism. Proteins placed by automatic annotation (unreviewed entries).

Sub-pathway: ppGpp from GTP
Step 1 of 2: GTP diphosphokinase (EC 2.7.6.5). Genes: FD04_GL001152 (A0A0R1LR04)
  GTP + ATP = guanosine 3'-diphosphate 5'-triphosphate + AMP [RHEA:22088]

Not placed at a step:
Other members. Genes: FD04_GL001585 (A0A0R1LPS3), FD04_GL001301 (A0A0R1LRF8)
